Drug metabolism in Capra hircus (part 2 of 3)
Subsystem of 9925 (GEMsforTrophicLevels), a genome-scale metabolic model of Capra hircus. It holds 557 reactions and 53 genes.

181. oxidation of atorvastatin acid to 2-hydroxy-atorvastatin-acid in hepatocytes, EC 1.14.13.-, 1.14.14.1
   H+ + NADPH + O2 + atorvastatin-acid -> H2O + NADP+ + 2-hydroxy-atorvastatin-acid / ortho-hydroxy-atorvastatin acid  (endoplasmic reticulum)
   Genes: CYP3A28 or CYP3A24 or CYP3A76
   Evidence: PMID 14531725, 9804052, 12036392, 15998357, 16388406, 18720283

182. glucuronidation of 2-hydroxy-atorvastatin-acid in hepatocytes, EC 2.4.1.17
   UDP-glucuronate + 2-hydroxy-atorvastatin-acid / ortho-hydroxy-atorvastatin acid -> UDP + 2-hydroxy-atorvastatin-acyl-glucuronide  (endoplasmic reticulum)
   Genes: LOC102190288
   Evidence: PMID 17470524, 16258024

183. 2HATVACIDGLUCitr
   2-hydroxy-atorvastatin-acyl-glucuronide [endoplasmic reticulum] <-> 2-hydroxy-atorvastatin-acyl-glucuronide [cytosol]

184. efflux of 2-hydroxy-atorvastatin-acyl-glucuronide into bile
   ATP [cytosol] + H2O [cytosol] + 2-hydroxy-atorvastatin-acyl-glucuronide [cytosol] -> ADP [cytosol] + H+ [cytosol] + Pi [cytosol] + 2-hydroxy-atorvastatin-acyl-glucuronide [extracellular]
   Genes: LOC102174202 or ABCB1 or LOC106502019 or ABCC2
   Evidence: PMID 17470524, 16258024

185. oxidation of atorvastatin acid to 4-hydroxy-atorvastatin-acid in hepatocytes, EC 1.14.13.-, 1.14.14.1
   H+ + NADPH + O2 + atorvastatin-acid -> H2O + NADP+ + 4-hydroxy-atorvastatin-acid / para-hydroxy-atorvastatin acid  (endoplasmic reticulum)
   Genes: CYP3A28 or CYP3A24 or CYP3A76
   Evidence: PMID 14531725, 9804052, 12036392, 15998357, 16388406, 18720283

186. glucuronidation of atorvastatin to atorvastatin acyl glucuronide (G2) in hepatocytes, EC 2.4.1.17
   UDP-glucuronate + atorvastatin-acid -> UDP + atorvastatin-acyl-glucuronide / G2  (endoplasmic reticulum)
   Genes: LOC102190288
   Evidence: PMID 17470524

187. spontaneous conversion of glucuronide (G2) to lactone form of atorvastatin
   atorvastatin-acyl-glucuronide / G2 -> glucuronate + atorvastatin-lactone  (endoplasmic reticulum)
   Evidence: PMID 17470524

188. oxidation of atorvastatin lactone to 2-hydroxy-atorvastatin-lactone in hepatocytes, EC 1.14.13.-, 1.14.14.1
   H+ + NADPH + O2 + atorvastatin-lactone -> H2O + NADP+ + 2-hydroxy-atorvastatin-lactone / ortho-hydroxy-atorvastatin lactone  (endoplasmic reticulum)
   Genes: CYP3A28 or CYP3A24 or CYP3A76
   Evidence: PMID 14531725, 9804052, 12036392, 15998357, 16388406, 18720283

189. glucuronidation of 2-hydroxy-atorvastatin-lactone in hepatocytes, EC 2.4.1.17
   UDP-glucuronate + 2-hydroxy-atorvastatin-lactone / ortho-hydroxy-atorvastatin lactone -> H+ + UDP + 2-hydroxy-atorvastatin-lactone-glucuronide  (endoplasmic reticulum)
   Genes: LOC102190288
   Evidence: PMID 17470524, 16258024

190. 2HATVLACGLUCitr
   2-hydroxy-atorvastatin-lactone-glucuronide [endoplasmic reticulum] <-> 2-hydroxy-atorvastatin-lactone-glucuronide [cytosol]

191. efflux of 2-hydroxy-atorvastatin-lactone-glucuronide into bile
   ATP [cytosol] + H2O [cytosol] + 2-hydroxy-atorvastatin-lactone-glucuronide [cytosol] -> ADP [cytosol] + H+ [cytosol] + Pi [cytosol] + 2-hydroxy-atorvastatin-lactone-glucuronide [extracellular]
   Genes: LOC102174202 or ABCB1 or LOC106502019 or ABCC2
   Evidence: PMID 17470524, 16258024

192. oxidation of atorvastatin lactone to 4-hydroxy-atorvastatin-lactone in hepatocytes, EC 1.14.13.-, 1.14.14.1
   H+ + NADPH + O2 + atorvastatin-lactone -> H2O + NADP+ + 4-hydroxy-atorvastatin-lactone / para-hydroxy-atorvastatin lactone  (endoplasmic reticulum)
   Genes: CYP3A28 or CYP3A24 or CYP3A76
   Evidence: PMID 14531725, 9804052, 12036392, 15998357, 16388406, 18720283

193. glucuronidation of atorvastatin lactone to atorvastain lactone ether glucuronide (G3) in hepatocytes, EC 2.4.1.17
   UDP-glucuronate + atorvastatin-lactone -> H+ + UDP + atorvastatin-lactone-ether-glucuronide / G3  (endoplasmic reticulum)
   Genes: LOC102190288
   Evidence: PMID 17470524

194. spontaneous conversion of atorvastain lactone ether glucuronide (G3) to atorvastatin-lactone in hepatocytes
   H2O + atorvastatin-lactone-ether-glucuronide / G3 -> glucuronate + atorvastatin-lactone  (endoplasmic reticulum)
   Evidence: PMID 17470524

195. ATVLACitr
   atorvastatin-lactone [cytosol] <-> atorvastatin-lactone [endoplasmic reticulum]

196. glucuronidation of atorvastatin to atorvastatin ether glucuronide (G1) in hepatocytes, EC 2.4.1.17
   2 UDP-glucuronate + atorvastatin-acid -> 2 H+ + 2 UDP + atorvastatin-ether-glucuronide -G1  (endoplasmic reticulum)
   Genes: LOC102190288
   Evidence: PMID 17470524

197. spontaneous conversion of atorvastatin ether glucuronide (G1) to atorvastatin-acid
   2 H2O + atorvastatin-ether-glucuronide -G1 -> 2 glucuronate + atorvastatin-acid  (endoplasmic reticulum)
   Evidence: PMID 17470524

198. uptake of atorvastatin-lactone into hepatocytes
   HCO3- [cytosol] + atorvastatin-lactone [extracellular] <-> HCO3- [extracellular] + atorvastatin-lactone [cytosol]
   Genes: LOC102191590 or SLCO2B1
   Evidence: PMID 21942630

199. passive diffusion of atorvastatin lactone into hepatocytes
   atorvastatin-lactone [extracellular] <-> atorvastatin-lactone [cytosol]
   Evidence: PMID 21710988, 14531725

200. efflux of atorvastatin lactone by P-gp from the enterocytes into lumen, EC 3.6.3.44
   ATP [cytosol] + H2O [cytosol] + atorvastatin-lactone [cytosol] -> ADP [cytosol] + H+ [cytosol] + Pi [cytosol] + atorvastatin-lactone [extracellular]
   Genes: LOC102174202 or ABCB1 or LOC106502019
   Evidence: PMID 15616150

201. cerivastatin uptake by hepatocytes
   HCO3- [cytosol] + cerivastatin [extracellular] <-> HCO3- [extracellular] + cerivastatin [cytosol]
   Genes: LOC102191590
   Evidence: PMID 20516252

202. efflux of cerivastatin by P-gp or BCRP from the enterocytes into lumen, EC 3.6.3.44
   ATP [cytosol] + H2O [cytosol] + cerivastatin [cytosol] -> ADP [cytosol] + H+ [cytosol] + Pi [cytosol] + cerivastatin [extracellular]
   Genes: LOC102174202 or ABCB1 or LOC106502019 or ABCG2
   Evidence: PMID 20103563

203. cerivastatin uptake by hepatocytes by active transport
   ATP [cytosol] + H2O [cytosol] + cerivastatin [extracellular] -> ADP [cytosol] + H+ [cytosol] + Pi [cytosol] + cerivastatin [cytosol]
   Evidence: PMID 10976657

204. cerivastatin uptake by enterocytes
   cerivastatin [extracellular] <-> cerivastatin [cytosol]
   Evidence: PMID 10976657

205. CRVSitr
   cerivastatin [cytosol] <-> cerivastatin [endoplasmic reticulum]

206. demethylation of cerivastatin to M1 in hepatocytes, EC 1.14.14.1, 1.14.13.-
   2 H+ + NADPH + O2 + SAH + cerivastatin -> H2O2 + NADP+ + SAM + cerivastatin-M1  (endoplasmic reticulum)
   Genes: CYP3A28 or CYP3A24 or CYP3A76
   Evidence: PMID 12433802, 9172950, 10976657, 20739906, 9804052, 11129127

207. hydroxylation of cerivastatin-M1 to M24 in hepatocytes, EC 1.14.14.1, 1.14.13.-
   H+ + NADPH + O2 + cerivastatin-M1 -> H2O + NADP+ + cerivastatin-M24  (endoplasmic reticulum)
   Genes: CYP3A28 or CYP3A24 or CYP3A76
   Evidence: PMID 10976657, 12433802, 9172950, 20739906, 9804052, 11129127

208. CRVSM24itr
   cerivastatin-M24 [endoplasmic reticulum] <-> cerivastatin-M24 [cytosol]

209. efflux of cerivastatin-M24 into bile
   ATP [cytosol] + H2O [cytosol] + cerivastatin-M24 [cytosol] -> ADP [cytosol] + H+ [cytosol] + Pi [cytosol] + cerivastatin-M24 [extracellular]
   Genes: ABCG2

210. exit of cerivastatin-M24 into hepatic vein
   cerivastatin-M24 [cytosol] <-> cerivastatin-M24 [extracellular]
   Evidence: PMID 10976657

211. glucuronidation of cerivastatin-M1, EC 2.4.1.17
   UDP-glucuronate + cerivastatin-M1 -> H+ + UDP + cerivastatin-M1-glucuronide  (endoplasmic reticulum)
   Genes: LOC102190288
   Evidence: PMID 9172950, 11950779, 15801541

212. beta-glucuronidase of cerivastatin-M1-glucuronide to M1 form, EC 3.2.1.31
   H2O + cerivastatin-M1-glucuronide -> glucuronate + cerivastatin-M1  (endoplasmic reticulum)
   Genes: ENSCHIG00000006969 or GUSB
   Evidence: PMID 9172950, 11950779, 15801541

213. spontaneous conversion of glucuronide to cerivastatin-M22 in hepatocytes
   SAM + cerivastatin-M1-glucuronide -> glucuronate + H+ + SAH + cerivastatin-M22  (endoplasmic reticulum)
   Evidence: PMID 9172950, 11950779, 15801541

214. CRVSM22itr
   cerivastatin-M22 [endoplasmic reticulum] <-> cerivastatin-M22 [cytosol]

215. de-lactonization of cerivastatin-M22 to cerivastatin-M1 in hepatocytes
   H+ + H2O + SAH + cerivastatin-M22 -> SAM + cerivastatin-M1  (cytosol)
   Evidence: PMID 9172950, 11950779, 15801541

216. exit of cerivastatin-M1 into hepatic vein
   cerivastatin-M1 [cytosol] <-> cerivastatin-M1 [extracellular]
   Evidence: PMID 10976657

217. efflux of cerivastatin-M1 into bile
   ATP [cytosol] + H2O [cytosol] + cerivastatin-M1 [cytosol] -> ADP [cytosol] + H+ [cytosol] + Pi [cytosol] + cerivastatin-M1 [extracellular]
   Genes: ABCG2

218. uptake of fluvastatin by enterocytes
   HCO3- [cytosol] + fluvastatin [extracellular] <-> HCO3- [extracellular] + fluvastatin [cytosol]
   Genes: SLCO2B1

219. efflux of fluvastatin into bile for excretion into faeces
   ATP [cytosol] + H2O [cytosol] + fluvastatin [cytosol] -> ADP [cytosol] + H+ [cytosol] + Pi [cytosol] + fluvastatin [extracellular]
   Evidence: PMID 16046661, 16026004, 11368292

220. efflux of fluvastatin from enterocytes into portal blood
   fluvastatin [cytosol] <-> fluvastatin [extracellular]
   Evidence: PMID 11368292

221. threo isomer formation of fluvastatin
   fluvastatin -> threo-isomer of fluvastain  (cytosol)
   Evidence: PMID 8104114

222. exit of threo-isomer of fluvastain into hepatic vein for excretion in urine
   threo-isomer of fluvastain [cytosol] <-> threo-isomer of fluvastain [extracellular]
   Evidence: PMID 8104114, 11368292

223. FVSitx
   fluvastatin [cytosol] <-> fluvastatin [peroxisome]

224. formation of deoxy-fluvastatin-dinor, EC 1.3.3.6, 4.2.1.17, 1.1.1.35, 2.3.1.16
   CoA + H2O + NAD+ + fluvastatin -> acetyl-CoA + H+ + H2O2 + NADH + deoxy-fluvastatin-dinor  (peroxisome)
   Genes: EHHADH or ACAA1 or HSD17B4 or ACOX1
   Evidence: PMID 9804052, 8104114

225. DEOXFVSitx
   deoxy-fluvastatin-dinor [cytosol] <-> deoxy-fluvastatin-dinor [peroxisome]

226. FVSCOAhc
   ATP + CoA + fluvastatin -> AMP + PPi + fluvastatin-CoA form  (cytosol)

227. FVSCOAitx
   fluvastatin-CoA form [cytosol] <-> fluvastatin-CoA form [peroxisome]

228. beta oxidation (4 cycles) & CYP oxidation of fluvastatin-CoA to des-isoproylpropionic-acid-fluvastatin-CoA in hepatocytes, EC 1.3.3.6, 4.2.1.17, 1.1.1.35, 2.3.1.16, 1.14.13.-
   4 CoA + 2 H2O + 4 NAD+ + NADPH + 2 O2 + fluvastatin-CoA form -> 4 acetyl-CoA + 3 H+ + 2 H2O2 + 4 NADH + NADP+ + des-isoproylpropionic-acid-fluvastatin-CoA  (peroxisome)
   Genes: EHHADH or ACAA1 or HSD17B4 or ACOX1
   Evidence: PMID 9804052, 8104114

229. PROFVSCOAitx
   des-isoproylpropionic-acid-fluvastatin-CoA [peroxisome] <-> des-isoproylpropionic-acid-fluvastatin-CoA [cytosol]

230. thioesterase/ hydrolase for release of des-isoproylpropionic-acid-fluvastatin in hepatocytes
   H2O + 2 SAM + des-isoproylpropionic-acid-fluvastatin-CoA -> CoA + 2 H+ + 2 SAH + des-isoproylpropionic-acid-fluvastatin  (cytosol)
   Evidence: PMID 9804052, 8104114

231. exit of des-isoproylpropionic-acid-fluvastatin into hepatic vein
   des-isoproylpropionic-acid-fluvastatin [cytosol] <-> des-isoproylpropionic-acid-fluvastatin [extracellular]
   Evidence: PMID 8104114, 11368292

232. FVSitr
   fluvastatin [cytosol] <-> fluvastatin [endoplasmic reticulum]

233. oxidation of fluvastatin to 5-hydroxy-fluvastatin in hepatocytes, EC 1.14.13.-, 1.14.14.1
   H+ + NADPH + O2 + fluvastatin -> H2O + NADP+ + 5-hydroxy-fluvastatin  (endoplasmic reticulum)
   Genes: LOC108634669 or LOC102179192 or CYP3A28 or CYP3A24 or CYP2D6 or CYP2D43 or CYP3A76
   Evidence: PMID 10064574, 11368292, 8104114, 9804052

234. glucuronidation of 5-hydroxy-fluvastatin
   UDP-glucuronate + 5-hydroxy-fluvastatin -> H+ + UDP + 5-hydroxy-fluvastatin-glucuronide  (endoplasmic reticulum)
   Evidence: PMID 8104114

235. 5OHFVSGLUitr
   5-hydroxy-fluvastatin-glucuronide [cytosol] <-> 5-hydroxy-fluvastatin-glucuronide [endoplasmic reticulum]

236. glucuronidation of 6-hydroxy-fluvastatin
   UDP-glucuronate + 5-hydroxy-fluvastatin -> H+ + UDP + 6-hydroxy-fluvastatin-glucuronide  (endoplasmic reticulum)
   Evidence: PMID 8104114

237. 6OHFVSGLUitr
   6-hydroxy-fluvastatin-glucuronide [cytosol] <-> 6-hydroxy-fluvastatin-glucuronide [endoplasmic reticulum]

238. 5OHFVSitr
   5-hydroxy-fluvastatin [endoplasmic reticulum] <-> 5-hydroxy-fluvastatin [cytosol]

239. efflux of 5-hydroxy-fluvastatin into bile for excretion into faeces
   ATP [cytosol] + H2O [cytosol] + 5-hydroxy-fluvastatin [cytosol] -> ADP [cytosol] + H+ [cytosol] + Pi [cytosol] + 5-hydroxy-fluvastatin [extracellular]
   Evidence: PMID 16046661, 16026004, 11368292

240. glucuronidation of fluvastatin
   UDP-glucuronate + fluvastatin -> H+ + UDP + fluvstatin-glucuronide  (endoplasmic reticulum)
   Evidence: PMID 15801541, 11950779, 8104114

241. spontaneous conversion of glucuronide to trans-lactone-fluvastatin in hepatocytes
   fluvstatin-glucuronide -> glucuronate + trans-lactone-fluvastatin  (endoplasmic reticulum)
   Evidence: PMID 15801541, 11950779, 8104114

242. hydrolysis of lactone to fluvastatin in hepatocytes
   H2O + trans-lactone-fluvastatin -> fluvastatin  (endoplasmic reticulum)
   Evidence: PMID 15801541, 11950779, 8104114

243. TLACFVSitr
   trans-lactone-fluvastatin [endoplasmic reticulum] <-> trans-lactone-fluvastatin [cytosol]

244. exit of trans-lactone-fluvastatin into hepatic vein for excretion in urine
   trans-lactone-fluvastatin [cytosol] <-> trans-lactone-fluvastatin [extracellular]
   Evidence: PMID 8104114, 11368292

245. uptake of pitavastatin by enterocytes
   HCO3- [cytosol] + pitavastatin [extracellular] <-> HCO3- [extracellular] + pitavastatin [cytosol]
   Genes: SLCO2B1 or SLCO1A2

246. uptake of pravastatin by enterocytes
   HCO3- [cytosol] + pravastatin [extracellular] <-> HCO3- [extracellular] + pravastatin [cytosol]
   Genes: SLCO2B1
   Evidence: PMID 12724351

247. uptake of rosuvastatin by enterocytes
   HCO3- [cytosol] + rosuvastatin [extracellular] <-> HCO3- [extracellular] + rosuvastatin [cytosol]
   Genes: SLCO2B1 or SLCO1A2

248. uptake of simvastatin by hepatocytes
   HCO3- [cytosol] + simvastatin lactone form [extracellular] <-> HCO3- [extracellular] + simvastatin lactone form [cytosol]
   Genes: LOC102191590
   Evidence: PMID 21245207, 19785645, 21942630, 21436344

249. efflux of simvastatin by P-gp from the enterocytes into lumen, EC 3.6.3.44
   ATP [cytosol] + H2O [cytosol] + simvastatin lactone form [cytosol] -> ADP [cytosol] + H+ [cytosol] + Pi [cytosol] + simvastatin lactone form [extracellular]
   Genes: LOC102174202 or ABCB1 or LOC106502019
   Evidence: PMID 15616150

250. uptake of simvastatin by enterocytes
   simvastatin lactone form [extracellular] <-> simvastatin lactone form [cytosol]
   Evidence: PMID 16714062

251. conversion of simvastatin pro-drug to active form, EC 3.1.1.2
   H2O + simvastatin lactone form -> H+ + simvastatin dihydroxy acid form  (cytosol)
   Genes: PON3
   Evidence: PMID 1976071, 9321523, 1971563, 11950779

252. efflux of simvastatin dihydroxy acid form into bile
   ATP [cytosol] + H2O [cytosol] + simvastatin dihydroxy acid form [cytosol] -> ADP [cytosol] + H+ [cytosol] + Pi [cytosol] + simvastatin dihydroxy acid form [extracellular]
   Genes: LOC102174202 or ABCB1 or LOC106502019
   Evidence: PMID 19482594, 16321621, 15497697

253. efflux of simvastatin dihydroxy acid form into hepatic vein
   simvastatin dihydroxy acid form [cytosol] <-> simvastatin dihydroxy acid form [extracellular]
   Evidence: PMID 1971563

254. conversion of open acid form to lactone form of simvastatin
   ATP + simvastatin dihydroxy acid form -> AMP + PPi + simvastatin lactone form  (cytosol)
   Evidence: PMID 11950779

255. SMVitr
   simvastatin lactone form [cytosol] <-> simvastatin lactone form [endoplasmic reticulum]

256. formation of 3,5-dihydrodoil simvastatin, EC 1.14.13.-, 1.14.14.1
   H+ + NADPH + O2 + simvastatin lactone form -> NADP+ + 3',5'-dihydrodiol-simvastatin-lactone form  (endoplasmic reticulum)
   Genes: LOC108634669 or LOC102179192 or CYP3A28 or CYP3A24 or CYP2D6 or CYP2D43 or CYP3A76
   Evidence: PMID 9321523

257. 35DSMVitr
   3',5'-dihydrodiol-simvastatin-lactone form [endoplasmic reticulum] <-> 3',5'-dihydrodiol-simvastatin-lactone form [cytosol]

258. efflux of 3,5-dihydrodiol-simvastatin-lactone form into bile
   ATP [cytosol] + H2O [cytosol] + 3',5'-dihydrodiol-simvastatin-lactone form [cytosol] -> ADP [cytosol] + H+ [cytosol] + Pi [cytosol] + 3',5'-dihydrodiol-simvastatin-lactone form [extracellular]
   Evidence: PMID 19482594, 16321621, 15497697

259. oxidation of simvastatin to 6-beta-hydroxy simvastatin, EC 1.14.13.-, 1.14.14.1
   H+ + NADPH + O2 + simvastatin lactone form -> H2O + NADP+ + 6'-beta-hydroxy simvastatin lactone  (endoplasmic reticulum)
   Genes: LOC108634669 or LOC102179192 or CYP3A28 or CYP3A24 or CYP2D6 or CYP2D43 or CYP3A76
   Evidence: PMID 9321523, 9804052, 1976071, 1971563, 15998357, 9217719, 16388406

260. acid catalyzed rearrangement of 6-beta-hydroxy-simvastatin to 3-hydroxy simvastatin, EC 1.14.13.-, 1.14.14.1
   6'-beta-hydroxy simvastatin lactone -> 3'-hydroxy-simvastatin-lactone form  (endoplasmic reticulum)
   Genes: LOC108634669 or LOC102179192 or CYP3A28 or CYP3A24 or CYP2D6 or CYP2D43 or CYP3A76
   Evidence: PMID 9321523, 9804052, 1976071, 1971563, 15998357, 9217719, 16388406

261. 3HSMVitr
   3'-hydroxy-simvastatin-lactone form [endoplasmic reticulum] <-> 3'-hydroxy-simvastatin-lactone form [cytosol]

262. conversion of 3-hydroxy simvastatin lactone to acid form, EC 3.1.1.2
   H2O + 3'-hydroxy-simvastatin-lactone form -> H+ + 3'-hydroxy-simvastatin-acid form  (cytosol)
   Genes: PON3
   Evidence: PMID 1976071, 9321523

263. efflux of 3-hydroxy-simvastatin-acid form into bile
   ATP [cytosol] + H2O [cytosol] + 3'-hydroxy-simvastatin-acid form [cytosol] -> ADP [cytosol] + H+ [cytosol] + Pi [cytosol] + 3'-hydroxy-simvastatin-acid form [extracellular]
   Evidence: PMID 19482594, 16321621, 15497697

264. 6HSMVitr
   6'-beta-hydroxy simvastatin lactone [endoplasmic reticulum] <-> 6'-beta-hydroxy simvastatin lactone [cytosol]

265. conversion of 6-beta-hydroxy simvastatin lactone to acid form, EC 3.1.1.2
   H2O + 6'-beta-hydroxy simvastatin lactone -> H+ + 6'-beta-hydroxy simvastatin acid  (cytosol)
   Genes: PON3
   Evidence: PMID 1976071, 9321523

266. efflux of 6-beta-hydroxy simvastatin acid into bile
   ATP [cytosol] + H2O [cytosol] + 6'-beta-hydroxy simvastatin acid [cytosol] -> ADP [cytosol] + H+ [cytosol] + Pi [cytosol] + 6'-beta-hydroxy simvastatin acid [extracellular]
   Evidence: PMID 19482594, 16321621, 15497697

267. oxidation of simvastatin to 6-exomethylene lactone form, EC 1.14.13.-, 1.14.14.1
   H+ + NADPH + O2 + simvastatin lactone form -> 2 H2O + NADP+ + 6'-exomethylene-simvastatin-lactone form  (endoplasmic reticulum)
   Genes: LOC108634669 or LOC102179192 or CYP3A28 or CYP3A24 or CYP2D6 or CYP2D43 or CYP3A76
   Evidence: PMID 9321523, 9804052, 1976071, 1971563, 15998357, 9217719, 16388406

268. oxidation of 6-exomethylene simvastatin to 6-beta-hydroxy carboxy simvastatin lactone form, EC 1.14.13.-, 1.14.14.1
   NADPH + 2 O2 + 6'-exomethylene-simvastatin-lactone form -> H2O2 + NADP+ + 6'-beta-carboxy-simvastatin-lactone form  (endoplasmic reticulum)
   Genes: LOC108634669 or LOC102179192 or CYP3A28 or CYP3A24 or CYP2D6 or CYP2D43 or CYP3A76
   Evidence: PMID 9321523, 9804052, 1976071, 1971563, 15998357, 9217719, 16388406

269. 6CSMVitr
   6'-beta-carboxy-simvastatin-lactone form [cytosol] <-> 6'-beta-carboxy-simvastatin-lactone form [endoplasmic reticulum]

270. oxidation of 6-exomethylene simvastatin to 6-beta-hydroxy methyl simvastatin, EC 1.14.13.-, 1.14.14.1
   H+ + H2O + NADPH + O2 + 6'-exomethylene-simvastatin-lactone form -> H2O2 + NADP+ + 6'-beta-hydroxy-methyl-simvastatin-lactone form  (endoplasmic reticulum)
   Genes: LOC108634669 or LOC102179192 or CYP3A28 or CYP3A24 or CYP2D6 or CYP2D43 or CYP3A76
   Evidence: PMID 9321523, 9804052, 1976071, 1971563, 15998357, 9217719, 16388406

271. 6HMSMVitr
   6'-beta-hydroxy-methyl-simvastatin-lactone form [cytosol] <-> 6'-beta-hydroxy-methyl-simvastatin-lactone form [endoplasmic reticulum]

272. SMVACIDitr
   simvastatin dihydroxy acid form [cytosol] <-> simvastatin dihydroxy acid form [endoplasmic reticulum]

273. glucuronidation of the open acid form of simvastatin, EC 2.4.1.17
   UDP-glucuronate + simvastatin dihydroxy acid form -> UDP + simvastatin-acyl-glucuronide  (endoplasmic reticulum)
   Genes: LOC102190288
   Evidence: PMID 11950779

274. beta-glucuronidation of simvastatin-acyl-glucuronide to simvastatin dihydroxy acid form, EC 3.2.1.31
   H2O + simvastatin-acyl-glucuronide -> glucuronate + H+ + simvastatin dihydroxy acid form  (endoplasmic reticulum)
   Genes: ENSCHIG00000006969 or GUSB
   Evidence: PMID 11950779

275. spontaneous conversion of glucuronide to lactone form of simvastatin
   simvastatin-acyl-glucuronide -> glucuronate + simvastatin lactone form  (endoplasmic reticulum)
   Evidence: PMID 11950779

276. efflux of rosuvastatin by BCRP from the enterocytes into lumen
   ATP [cytosol] + H2O [cytosol] + rosuvastatin [cytosol] -> ADP [cytosol] + H+ [cytosol] + Pi [cytosol] + rosuvastatin [extracellular]
   Genes: ABCG2
   Evidence: PMID 23140240

277. exit of rosuvastatin into hepatic vein
   rosuvastatin [cytosol] <-> rosuvastatin [extracellular]
   Evidence: PMID 11256847, 14693307

278. RSVitr
   rosuvastatin [cytosol] <-> rosuvastatin [endoplasmic reticulum]

279. glucuronidation of rosuvastatin in hepatocytes
   2 UDP-glucuronate + rosuvastatin -> 2 UDP + rosuvastatin-glucuronide  (endoplasmic reticulum)
   Evidence: PMID 14693307, 11256847, 22108655

280. spontaneous conversion to rosuvastatin-5S-lactone in hepatocytes
   rosuvastatin-glucuronide -> 2 glucuronate + rosuvastatin-5S-lactone  (endoplasmic reticulum)
   Evidence: PMID 14693307, 11256847, 22108655, 11950779, 15801541

281. RSVLACitr
   rosuvastatin-5S-lactone [cytosol] <-> rosuvastatin-5S-lactone [endoplasmic reticulum]

282. beta-glucuronidase of rosuvastatin-glucuronide in hepatocytes
   2 H2O + rosuvastatin-glucuronide -> 2 glucuronate + 2 H+ + rosuvastatin  (endoplasmic reticulum)
   Evidence: PMID 14693307, 11256847, 22108655, 11950779, 15801541

283. isomerization of pravastatin to 3-alpha-iso-pravastatin in hepatocytes
   pravastatin -> 3-alpha-iso-pravastatin  (cytosol)
   Evidence: PMID 9929499, 1680649, 11192473, 9804052

284. isomerization of pravastatin to 6-epi-pravastatin in hepatocytes
   pravastatin -> 6-epipravastatin  (cytosol)
   Evidence: PMID 9929499, 1680649, 11192473, 9804052

285. pravastatin efflux into lumen for excretion into feces
   ATP [cytosol] + H2O [cytosol] + pravastatin [cytosol] -> ADP [cytosol] + H+ [cytosol] + Pi [cytosol] + pravastatin [extracellular]
   Genes: ABCC2 or ABCG2
   Evidence: PMID 17177112

286. uptake of pravastatin by enterocytes via proton coupled mechanism
   H+ [extracellular] + pravastatin [extracellular] <-> H+ [cytosol] + pravastatin [cytosol]
   Evidence: PMID 11192473, 1680649

287. pravastatin exit into portal blood
   pravastatin [cytosol] <-> pravastatin [extracellular]
   Evidence: PMID 11192473

288. PVSitr
   pravastatin [cytosol] <-> pravastatin [endoplasmic reticulum]

289. conversion of pravastatin to 3-alpha-5-beta-dihydroxy pravastatin in entercoytes, EC 1.14.13.-
   H+ + 2 NADPH + 2 O2 + pravastatin -> 2 H2O + 2 NADP+ + 3'-alpha,5'beta-dihydroxy-pravastatin / 3'-alpha5'beta6'beta-trihydroxy pravastatin  (endoplasmic reticulum)
   Genes: CYP3A28 or CYP3A24 or CYP3A76
   Evidence: PMID 9929499, 1680649, 9804052, 11192473

290. oxidation of pravastatin to 3-hydroxy pravastatin in hepatocytes, EC 1.14.13.-, 1.14.13.30
   H+ + NADPH + O2 + pravastatin -> H2O + NADP+ + 3'-S-hydroxy-pravastatin  (endoplasmic reticulum)
   Genes: CYP3A28 or CYP3A24 or LOC102181586 or LOC102183680 or CYP4F47 or CYP3A76 or LOC102181858 or LOC102186759
   Evidence: PMID 9929499, 1680649, 9804052, 11192473

291. oxidation of pravastatin to desacyl pravastatin in hepatocytes, EC 1.14.13.-
   6 H+ + NADPH + 5 SAH + pravastatin -> 2 H2O + NADP+ + 5 SAM + desacyl dehydro-pravastatin  (endoplasmic reticulum)
   Genes: CYP3A28 or CYP3A24 or CYP3A76
   Evidence: PMID 9929499, 1680649, 9804052, 11192474

292. DSPVSitr
   desacyl dehydro-pravastatin [endoplasmic reticulum] <-> desacyl dehydro-pravastatin [cytosol]

293. efflux of desacyl dehydro-pravastatin into bile
   ATP [cytosol] + H2O [cytosol] + desacyl dehydro-pravastatin [cytosol] -> ADP [cytosol] + H+ [cytosol] + Pi [cytosol] + desacyl dehydro-pravastatin [extracellular]
   Genes: ABCB11 or ABCC2 or ABCG2
   Evidence: PMID 16714062, 17177112

294. exit of desacyl dehydro-pravastatin into hepatic vein
   desacyl dehydro-pravastatin [cytosol] <-> desacyl dehydro-pravastatin [extracellular]
   Evidence: PMID 1680649, 11192473, 9804052, 16714062, 18563955

295. glucuronidation of pravastatin in hepatocytes
   UDP-glucuronate + pravastatin -> H+ + UDP + pravastatin glucuronide  (endoplasmic reticulum)
   Evidence: PMID 1680649, 11950779

296. PVSGLUCitr
   pravastatin glucuronide [endoplasmic reticulum] <-> pravastatin glucuronide [cytosol]

297. efflux of pravastatin glucuronide into bile
   ATP [cytosol] + H2O [cytosol] + pravastatin glucuronide [cytosol] -> ADP [cytosol] + H+ [cytosol] + Pi [cytosol] + pravastatin glucuronide [extracellular]
   Genes: ABCB11 or ABCC2 or ABCG2
   Evidence: PMID 16714062, 17177112

298. exit of pravastatin glucuronide into hepatic vein
   pravastatin glucuronide [cytosol] <-> pravastatin glucuronide [extracellular]
   Evidence: PMID 1680649, 11192473, 9804052, 16714062, 18563955

299. formation of triol metabolite of pravastatin in hepatocytes, EC 1.14.13.-
   2 H+ + 2 NADPH + 2 O2 + pravastatin -> H2O2 + 2 NADP+ + triol metabolite of pravastatin  (endoplasmic reticulum)
   Genes: CYP3A28 or CYP3A24 or CYP3A76
   Evidence: PMID 9929499, 1680649, 9804052, 11192474

300. oxidation of triol metabolite to 3-keto-5,6,-dihydroxy-pravastatin in hepatocytes, EC 1.14.13.-
   H+ + NADPH + O2 + triol metabolite of pravastatin -> 2 H2O + NADP+ + 3-keto-5,6,-dihydroxy-pravastatin  (endoplasmic reticulum)
   Genes: CYP3A28 or CYP3A24 or CYP3A76
   Evidence: PMID 9929499, 1680649, 9804052, 11192474

301. 56DHPVSitr
   3-keto-5,6,-dihydroxy-pravastatin [endoplasmic reticulum] <-> 3-keto-5,6,-dihydroxy-pravastatin [cytosol]

302. efflux of 3-keto-5,6,-dihydroxy-pravastatin into bile
   ATP [cytosol] + H2O [cytosol] + 3-keto-5,6,-dihydroxy-pravastatin [cytosol] -> ADP [cytosol] + H+ [cytosol] + Pi [cytosol] + 3-keto-5,6,-dihydroxy-pravastatin [extracellular]
   Genes: ABCB11 or ABCC2 or ABCG2
   Evidence: PMID 16714062, 17177112

303. exit of 3-keto-5,6,-dihydroxy-pravastatin into hepatic vein
   3-keto-5,6,-dihydroxy-pravastatin [cytosol] <-> 3-keto-5,6,-dihydroxy-pravastatin [extracellular]
   Evidence: PMID 1680649, 11192473, 9804052, 16714062, 18563955

304. TRIPVSitr
   triol metabolite of pravastatin [endoplasmic reticulum] <-> triol metabolite of pravastatin [cytosol]

305. efflux of triol metabolite of pravastatin into bile
   ATP [cytosol] + H2O [cytosol] + triol metabolite of pravastatin [cytosol] -> ADP [cytosol] + H+ [cytosol] + Pi [cytosol] + triol metabolite of pravastatin [extracellular]
   Genes: ABCB11 or ABCC2 or ABCG2
   Evidence: PMID 16714062, 17177112

306. exit of triol metabolite of pravastatin into hepatic vein
   triol metabolite of pravastatin [cytosol] <-> triol metabolite of pravastatin [extracellular]
   Evidence: PMID 1680649, 11192473, 9804052, 16714062, 18563955

307. efflux of pitavastatin by BCRP from the enterocytes into lumen
   ATP [cytosol] + H2O [cytosol] + pitavastatin [cytosol] -> ADP [cytosol] + H+ [cytosol] + Pi [cytosol] + pitavastatin [extracellular]
   Genes: ABCG2
   Evidence: PMID 23140240

308. efflux of pitavastatin from enterocytes into portal blood
   pitavastatin [cytosol] <-> pitavastatin [extracellular]
   Evidence: PMID 17721009, 17657716, 17086094

309. PTVSTitr
   pitavastatin [cytosol] <-> pitavastatin [endoplasmic reticulum]

310. glucuronidation of pitavastatin in hepatocytes, EC 2.4.1.17
   2 UDP-glucuronate + pitavastatin -> 2 UDP + pitavastatin-glucuronide  (endoplasmic reticulum)
   Genes: LOC102190288
   Evidence: PMID 12519692, 15801541, 11950779

311. spontaneous conversion of glucuronide to lactone form of pitavastatin in hepatocytes
   pitavastatin-glucuronide -> 2 glucuronate + pitavastatin-lactone  (endoplasmic reticulum)
   Evidence: PMID 12519692, 15801541, 11950779

312. hydrolysis of latone to free acid form of pitavastatin in hepatocytes, EC 3.1.1.2
   2 H2O + pitavastatin-lactone -> 2 H+ + pitavastatin  (endoplasmic reticulum)
   Genes: PON3
   Evidence: PMID 12519692, 15801541, 11950779

313. oxidation of pitavastatin to pitavastatin-M3 in hepatocytes, EC 1.14.13.-
   O2 + pitavastatin -> 2 H2O + pitavastatin-M3  (endoplasmic reticulum)
   Genes: CYP3A28 or CYP3A24 or CYP3A76
   Evidence: PMID 12519692, 10077432

314. PTVSTM3itr
   pitavastatin-M3 [cytosol] <-> pitavastatin-M3 [endoplasmic reticulum]

315. PTVSTLACitr
   pitavastatin-lactone [endoplasmic reticulum] <-> pitavastatin-lactone [cytosol]

316. exit of pravastatin-lactone into hepatic vein
   pitavastatin-lactone [cytosol] <-> pitavastatin-lactone [extracellular]
   Evidence: PMID 12519692, 22356292

317. uptake of torasemide into hepatocytes via OAT1
   AKG [cytosol] + Na+ [extracellular] + Torasemide [extracellular] <-> AKG [extracellular] + Na+ [cytosol] + Torasemide [cytosol]
   Genes: LOC108633287
   Evidence: PMID 15039295, 16934049, 15592327, 10919840

318. uptake of torasemide into enterocytes via diffusion
   Torasemide [extracellular] <-> Torasemide [cytosol]

319. TMDitr
   Torasemide [cytosol] <-> Torasemide [endoplasmic reticulum]

320. hydroxylation of torasemide to torasemide-M3 in hepatocytes
   H+ + NADPH + O2 + Torasemide -> H2O + NADP+ + Torasemide-M3  (endoplasmic reticulum)
   Evidence: PMID 7891318, 9474471, 15592327, 16969365, 19442083

321. TMDM3itr
   Torasemide-M3 [cytosol] <-> Torasemide-M3 [endoplasmic reticulum]

322. efflux of Losartan-N1-glucuronide into hepatic vein
   Losartan-N1-glucuronide [cytosol] <-> Losartan-N1-glucuronide [extracellular]
   Evidence: PMID 9918907, 16029066, 9518174, 1352222

323. efflux of Losartan-M1 into hepatic vein
   Losartan-M1 [cytosol] <-> Losartan-M1 [extracellular]
   Evidence: PMID 9918907, 16029066, 9518174, 1352222

324. efflux of Losartan-M2 into hepatic vein
   Losartan-M2 [cytosol] <-> Losartan-M2 [extracellular]
   Evidence: PMID 9918907, 16029066, 9518174, 1352222

325. efflux of Losartan-M4 (glucuronide derivative) into hepatic vein
   Losartan-M4 (glucuronide derivative) [cytosol] <-> Losartan-M4 (glucuronide derivative) [extracellular]
   Evidence: PMID 9918907, 16029066, 9518174, 1352222

326. efflux of Losartan-M5 into hepatic vein
   Losartan-M5 [cytosol] <-> Losartan-M5 [extracellular]
   Evidence: PMID 9918907, 16029066, 9518174, 1352222

327. efflux of N-desmethyl-rosuvastatin into bile
   ATP [cytosol] + H2O [cytosol] + N-desmethyl-rosuvastatin [cytosol] -> ADP [cytosol] + H+ [cytosol] + Pi [cytosol] + N-desmethyl-rosuvastatin [extracellular]
   Genes: ABCG2

328. oxidation of nifepine to nitropyridine metabolite in hepatocytes
   NADP+ + nifedipine -> H+ + NADPH + Nitropyridine metabolite of nifedipine  (cytosol)
   Evidence: PMID 3203042, 12814972, 3609112

329. exit of nitropyridine metabolite of nifedipine into portal vein
   Nitropyridine metabolite of nifedipine [cytosol] <-> Nitropyridine metabolite of nifedipine [extracellular]
   Evidence: PMID 3203042

330. NFDNPYitr
   Nitropyridine metabolite of nifedipine [cytosol] <-> Nitropyridine metabolite of nifedipine [endoplasmic reticulum]

331. demethylation of nitropyridine metabolite of nifedipine in hepatocytes
   SAH + Nitropyridine metabolite of nifedipine -> SAM + acid metabolite of nifedipine  (endoplasmic reticulum)
   Evidence: PMID 3203042, 12814972, 3609112

332. oxidation of acid metabolite of nifedipine in hepatocytes, EC 1.14.13.-, 1.14.14.1
   H+ + NADPH + O2 + acid metabolite of nifedipine -> H2O + NADP+ + hydroxy metabolite of nifedipine  (endoplasmic reticulum)
   Genes: CYP3A28 or CYP3A24 or CYP3A76
   Evidence: PMID 3203042, 12814972, 3609112

333. NFDOHitr
   hydroxy metabolite of nifedipine [endoplasmic reticulum] <-> hydroxy metabolite of nifedipine [cytosol]

334. lactonization of hydroxy metabolite of nifedipine in hepatocytes
   H+ + hydroxy metabolite of nifedipine <-> H2O + lactone form of nifedipine  (cytosol)
   Evidence: PMID 3203042, 12814972, 3609112

335. exit of lactone form of nifedipine into portal vein
   lactone form of nifedipine [cytosol] <-> lactone form of nifedipine [extracellular]
   Evidence: PMID 3203042

336. exit of hydroxy metabolite of nifedipine into portal vein
   hydroxy metabolite of nifedipine [cytosol] <-> hydroxy metabolite of nifedipine [extracellular]
   Evidence: PMID 3203042

337. NFDACitr
   acid metabolite of nifedipine [endoplasmic reticulum] <-> acid metabolite of nifedipine [cytosol]

338. exit of acid metabolite of nifedipine into portal vein
   acid metabolite of nifedipine [cytosol] <-> acid metabolite of nifedipine [extracellular]
   Evidence: PMID 3203042

339. efflux of pitavastatin-M3 into bile
   ATP [cytosol] + H2O [cytosol] + pitavastatin-M3 [cytosol] -> ADP [cytosol] + H+ [cytosol] + Pi [cytosol] + pitavastatin-M3 [extracellular]
   Genes: ABCG2

340. efflux of rosuvastatin-5S-lactone into bile
   ATP [cytosol] + H2O [cytosol] + rosuvastatin-5S-lactone [cytosol] -> ADP [cytosol] + H+ [cytosol] + Pi [cytosol] + rosuvastatin-5S-lactone [extracellular]
   Genes: ABCG2

341. conversion of lactone to open acid form of rosuvastatin, EC 3.1.1.81
   2 H2O + rosuvastatin-5S-lactone -> 2 H+ + rosuvastatin  (cytosol)
   Genes: PON3
   Evidence: PMID 14693307, 11256847, 22108655, 11950779, 15801541

342. efflux of thiomethyl-sulphoxide-acetaminophen-glucuronide into hepatic vein
   ATP [cytosol] + H2O [cytosol] + thiomethyl-sulphoxide-acetaminophen-glucuronide [cytosol] -> ADP [cytosol] + H+ [cytosol] + Pi [cytosol] + thiomethyl-sulphoxide-acetaminophen-glucuronide [extracellular]
   Evidence: PMID 1026559, 11215692

343. 1HIBUP Sitr
   1-hydroxy S-ibuprofen [endoplasmic reticulum] <-> 1-hydroxy S-ibuprofen [cytosol]

344. release of 1-hydroxy-ibuprofen into hepatic vein
   1-hydroxy S-ibuprofen [cytosol] <-> 1-hydroxy S-ibuprofen [extracellular]
   Evidence: PMID 9515184

345. 3OHACMPitr
   3-hydroxy-acetaminophen [cytosol] <-> 3-hydroxy-acetaminophen [endoplasmic reticulum]

346. 6OHFVSitr
   6-hydroxy-fluvastatin [cytosol] <-> 6-hydroxy-fluvastatin [endoplasmic reticulum]

347. ACMPGLUitr
   Acetaminophen glucuronide [endoplasmic reticulum] <-> Acetaminophen glucuronide [cytosol]

348. efflux of acetaminophen-glucuronide-conjugate from enterocytes into portal blood
   ATP [cytosol] + H2O [cytosol] + Acetaminophen glucuronide [cytosol] -> ADP [cytosol] + H+ [cytosol] + Pi [cytosol] + Acetaminophen glucuronide [extracellular]
   Genes: ABCC3

349. uptake of acetaminophen-glucuronide-conjugate by the hepatocytes
   ATP [cytosol] + H2O [cytosol] + Acetaminophen glucuronide [extracellular] -> ADP [cytosol] + H+ [cytosol] + Pi [cytosol] + Acetaminophen glucuronide [cytosol]
   Genes: ABCC3

350. AM1ACCSitr
   AM1Ac (cyclosporine) [cytosol] <-> AM1Ac (cyclosporine) [endoplasmic reticulum]

351. AM1CGLCitr
   AM1c-glucuronide (cyclosporine) [cytosol] <-> AM1c-glucuronide (cyclosporine) [endoplasmic reticulum]

352. CARIBUP Sitr
   S-carboxy ibuprofen [cytosol] <-> S-carboxy ibuprofen [endoplasmic reticulum]

353. glucuronidation of S-carboxy ibuprofen, EC 2.4.1.17
   UDP-glucuronate + S-carboxy ibuprofen -> UDP + S-carboxy ibuprofen glucuronide  (endoplasmic reticulum)
   Genes: LOC102190288
   Evidence: PMID 9515184

354. CARIBUPGLU Sitr
   S-carboxy ibuprofen glucuronide [cytosol] <-> S-carboxy ibuprofen glucuronide [endoplasmic reticulum]

355. CRVSM31itr
   cerivastatin-M31 [cytosol] <-> cerivastatin-M31 [endoplasmic reticulum]

356. DESFVSitr
   N-desisopropyl-fluvastatin [cytosol] <-> N-desisopropyl-fluvastatin [endoplasmic reticulum]

357. EPOXTACitr
   31-O-Desmethyl,19-Hydroxy,37, 39-Epoxy-tacrolimus [cytosol] <-> 31-O-Desmethyl,19-Hydroxy,37, 39-Epoxy-tacrolimus [endoplasmic reticulum]

358. FVSTETitr
   des-isopropyl-dihydro-fluvastatin-tetranor [cytosol] <-> des-isopropyl-dihydro-fluvastatin-tetranor [endoplasmic reticulum]

359. glucuronidation of des-isopropyl-dihydro-fluvastatin-tetranor
   UDP-glucuronate + des-isopropyl-dihydro-fluvastatin-tetranor -> H+ + UDP + des-isopropyl-dihydro-fluvastatin-tetranor-glucuronide  (endoplasmic reticulum)
   Evidence: PMID 8104114

360. FVSTETGLUitr
   des-isopropyl-dihydro-fluvastatin-tetranor-glucuronide [cytosol] <-> des-isopropyl-dihydro-fluvastatin-tetranor-glucuronide [endoplasmic reticulum]

361. GLC3MEACPitr
   glucuronide-conjugate of 3-methoxy-acetaminophen [cytosol] <-> glucuronide-conjugate of 3-methoxy-acetaminophen [endoplasmic reticulum]

362. GTACMPitr
   glucuronide-thiomethyl-acetaminophen conjugate [cytosol] <-> glucuronide-thiomethyl-acetaminophen conjugate [endoplasmic reticulum]

363. LSTN1GLUCitr
   Losartan-N1-glucuronide [cytosol] <-> Losartan-N1-glucuronide [endoplasmic reticulum]

364. NDERSVitr
   N-desmethyl-rosuvastatin [cytosol] <-> N-desmethyl-rosuvastatin [endoplasmic reticulum]

365. PTVSTM13itr
   pitavastatin-M13 [endoplasmic reticulum] <-> pitavastatin-M13 [cytosol]

366. PTVSTM13te
   pitavastatin-M13 [cytosol] <-> pitavastatin-M13 [extracellular]

367. TMDM1itr
   Torasemide-M1 [endoplasmic reticulum] <-> Torasemide-M1 [cytosol]